# D-Amino acid metabolism - Xenorhabdus hominickii
KEGG pathway xho00470
Organism: Xenorhabdus hominickii (Prokaryotes > Bacteria > Enterobacteria > Xenorhabdus)
Genes are placed on KEGG's reference pathway by orthology. The organism may not use every step.
Class: Metabolism > Metabolism of other amino acids

Reactions:
* L-Arginine <=> D-Arginine (R00567, EC 5.1.1.10). Catalysed by amino-acid racemase: A9255_17220.
* L-Alanine <=> D-Alanine (R00401, EC 5.1.1.1). Catalysed by alanine racemase: A9255_18875, A9255_06375.
* D-Alanine => D-Alanyl-D-alanine. ATP + 2 D-Alanine <=> ADP + Orthophosphate + D-Alanyl-D-alanine (R01150, EC 6.3.2.4). Catalysed by D-alanine-D-alanine ligase: ddl (A9255_11140).
* L-Aspartate <=> D-Aspartate (R00491, EC 5.1.1.13). Catalysed by aspartate racemase: A9255_13280.
* L-Glutamine <=> D-Glutamine (R00579, EC 5.1.1.10). Catalysed by amino-acid racemase: A9255_17220.
* D-Glutamine => D-Glutamate. D-Glutamine + H2O <=> D-Glutamate + Ammonia (R01579, EC 3.5.1.2). Catalysed by glutaminase: A9255_10530.
* D-Glutamate => UDP-N-acetylmuramoyl-L-alanyl-D-glutamate. ATP + UDP-N-acetylmuramoyl-L-alanine + D-Glutamate <=> ADP + Orthophosphate + UDP-N-acetylmuramoyl-L-alanyl-D-glutamate (R02783, EC 6.3.2.9). Catalysed by UDP-N-acetylmuramoylalanine--D-glutamate ligase: murD (A9255_11160).
* L-Glutamate <=> D-Glutamate (R00260, EC 5.1.1.3). Catalysed by glutamate racemase: A9255_14635.
* L-Serine <=> D-Serine (R00589, EC 5.1.1.10). Catalysed by amino-acid racemase: A9255_17220.
* L-Ornithine <=> D-Ornithine (R00672, EC 5.1.1.10). Catalysed by amino-acid racemase: A9255_17220.
* D-Phenylalanine => Phenylpyruvate. D-Phenylalanine + H2O + Quinone <=> Phenylpyruvate + Ammonia + Hydroquinone (R01374, EC 1.4.5.1). Catalysed by D-amino-acid dehydrogenase: A9255_06380.
* L-Cysteine <=> D-Cysteine (R00903, EC 5.1.1.10). Catalysed by amino-acid racemase: A9255_17220.
* LL-2,6-Diaminoheptanedioate <=> meso-2,6-Diaminoheptanedioate (R02735, EC 5.1.1.7). Catalysed by diaminopimelate epimerase: A9255_14115.
* meso-2,6-Diaminoheptanedioate => L-Lysine. meso-2,6-Diaminoheptanedioate <=> L-Lysine + CO2 (R00451, EC 4.1.1.20). Catalysed by diaminopimelate decarboxylase: A9255_10435.
* L-Lysine <=> D-Lysine (R00460, EC 5.1.1.10). Catalysed by amino-acid racemase: A9255_17220.
